N-acetylneuraminate metabolism in Nitrosomonas mobilis

Class: Amino-sugar metabolism. Proteins placed by automatic annotation (unreviewed entries).

Member: N-acylneuraminate cytidylyltransferase (EC 2.7.7.43). Genes: NSMM_370071 (A0A1G5SDT0)
  an N-acylneuraminate + CTP = a CMP-N-acyl-beta-neuraminate + diphosphate [RHEA:11344]
